MapMan bin: Solute transport > carrier-mediated transport > MFS superfamily > DHA-1 family
Species: Carica papaya
Database: MapMan bin assignment (PLAZA 5.0)
Identifier: 24.2.2.2
Parent bin: Solute transport > carrier-mediated transport > MFS superfamily
Child terms with annotated genes: Solute transport > carrier-mediated transport > MFS superfamily > DHA-1 family > metal chelator transporter (ZIF/TOM) (2); Solute transport > carrier-mediated transport > MFS superfamily > DHA-1 family > metal chelator transporter (TCR) (5); Solute transport > carrier-mediated transport > MFS superfamily > DHA-1 family > phosphate transporter (PHT5) (3)

Solute transport > carrier-mediated transport > MFS superfamily > DHA-1 family > metal chelator transporter (ZIF/TOM) (2):
Cpa.g.sc125.47 Cpa.g.sc33.172

Solute transport > carrier-mediated transport > MFS superfamily > DHA-1 family > metal chelator transporter (TCR) (5):
Cpa.g.sc183.3 Cpa.g.sc20.120 Cpa.g.sc20.121 Cpa.g.sc20.119 Cpa.g.sc26.258

Solute transport > carrier-mediated transport > MFS superfamily > DHA-1 family > phosphate transporter (PHT5) (3):
Cpa.g.sc18.180, Cpa.g.sc29.18, Cpa.g.sc29.20
